# Glutathione metabolism - Arabidopsis thaliana (thale cress)
KEGG pathway ath00480
Organism: Arabidopsis thaliana (thale cress) (Eukaryotes > Plants > Eudicots > Mustard family)
Class: Metabolism > Metabolism of other amino acids

Glutathione biosynthesis, glutamate => glutathione (module M00118, complete in this genome):
Step 1: L-Glutamate => gamma-L-Glutamyl-L-cysteine. ATP + L-Glutamate + L-Cysteine <=> ADP + Orthophosphate + gamma-L-Glutamyl-L-cysteine (R00894, EC 6.3.2.2). Catalysed by glutamate---cysteine ligase: GSH1 (AT4G23100).
Step 2: gamma-L-Glutamyl-L-cysteine => Glutathione. ATP + gamma-L-Glutamyl-L-cysteine + Glycine <=> ADP + Orthophosphate + Glutathione (R00497, EC 6.3.2.3). Catalysed by glutathione synthase: GSH2 (AT5G27380).

Further reactions:
  gamma-L-Glutamyl-L-cysteine => L-Cysteine + 5-Oxoproline. gamma-L-Glutamyl-L-cysteine <=> 5-Oxoproline + L-Cysteine (R02743, EC 4.3.2.9). Catalysed by gamma-glutamylcyclotransferase, plant: AT1G44790, AT4G31290, AT5G26220.
  5-Oxoproline => L-Glutamate. ATP + 5-Oxoproline + 2 H2O <=> ADP + Orthophosphate + L-Glutamate (R00251, EC 3.5.2.9). Catalysed by 5-oxoprolinase (ATP-hydrolysing): OXP1 (AT5G37830).
  NADPH + Glutathione disulfide => NADP+ + Glutathione. 2 Glutathione + NADP+ <=> Glutathione disulfide + NADPH + H+ (R00115, EC 1.8.1.7). Catalysed by glutathione reductase (NADPH): GR1 (AT3G24170), GR (AT3G54660).
  Glutathione => Glutathione disulfide. Hydrogen peroxide + 2 Glutathione <=> Glutathione disulfide + 2 H2O (R00274, EC 1.11.1.9). Catalysed by glutathione peroxidase: GPX8 (AT1G63460), GPX1 (AT2G25080), GPX2 (AT2G31570), GPX3 (AT2G43350), GPX4 (AT2G48150), GPX5 (AT3G63080), GPX6 (AT4G11600), GPX7 (AT4G31870).
  Glutathione => Cys-Gly + L-Glutamate. Glutathione + H2O <=> Cys-Gly + L-Glutamate (R00494, EC 3.4.19.13). Catalysed by gamma-glutamyltranspeptidase / glutathione hydrolase / leukotriene-C4 hydrolase: GGT3 (AT1G69820), GGT4 (AT4G29210), GGT1 (AT4G39640), GGT2 (AT4G39650).
  Cys-Gly => Glycine + L-Cysteine. Cys-Gly + H2O <=> L-Cysteine + Glycine (R00899, EC 3.4.11.1, 3.4.11.2). Catalysed by leucyl aminopeptidase: LAP1 (AT2G24200), AT4G30910, LAP2 (AT4G30920); aminopeptidase N: AT1G63770.
  Glutathione <=> Glutathione disulfide. Dehydroascorbate + 2 Glutathione <=> Glutathione disulfide + Ascorbate (R01108, EC 1.8.5.1). Catalysed by glutathione dehydrogenase/transferase: AT1G19550, DHAR1 (AT1G19570), DHAR2 (AT1G75270), DHAR3 (AT5G16710).
  Glutathione + L-Amino acid => (5-L-Glutamyl)-L-amino acid + Cys-Gly. Glutathione + L-Amino acid <=> Cys-Gly + (5-L-Glutamyl)-L-amino acid (R01262, EC 2.3.2.2). Catalysed by gamma-glutamyltranspeptidase / glutathione hydrolase / leukotriene-C4 hydrolase: GGT3, GGT4, GGT1, GGT2.
  (5-L-Glutamyl)-L-amino acid <=> 5-Oxoproline + L-Amino acid (R03749, EC 4.3.2.9). Catalysed by gamma-glutamylcyclotransferase, plant: AT1G44790, AT4G31290, AT5G26220.
  RX + Glutathione => R-S-Glutathione. RX + Glutathione <=> Halide + R-S-Glutathione (R03522, EC 2.5.1.18). Catalysed by glutathione S-transferase: GSTF7 (AT1G02920), GSTF6 (AT1G02930), GSTF5 (AT1G02940), GSTF4 (AT1G02950), GSTU18 (AT1G10360), ERD9 (AT1G10370), GSTU24 (AT1G17170), GSTU25 (AT1G17180), GSTU26 (AT1G17190), GSTU13 (AT1G27130), GSTU14 (AT1G27140), GSTF14 (AT1G49860), GSTU28 (AT1G53680), GSTU15 (AT1G59670), GSTU16 (AT1G59700), AT1G65820, GSTU12 (AT1G69920), GSTU11 (AT1G69930), GSTU10 (AT1G74590), GSTU23 (AT1G78320), GSTU22 (AT1G78340), GSTU21 (AT1G78360), GSTU20 (AT1G78370), GSTU19 (AT1G78380), GSTF3 (AT2G02930), GSTU7 (AT2G29420), GSTU6 (AT2G29440), GSTU5 (AT2G29450), GSTU4 (AT2G29460), GSTU3 (AT2G29470), GSTU2 (AT2G29480), GSTU1 (AT2G29490), GSTF9 (AT2G30860), GSTF10 (AT2G30870), GSTF8 (AT2G47730), GSTF11 (AT3G03190), GSTU8 (AT3G09270), GSTU27 (AT3G43800), GSTL2 (AT3G55040), ATGSTF13 (AT3G62760), GSTF2 (AT4G02520), GSTL1 (AT5G02780), GSTL3 (AT5G02790), GSTF12 (AT5G17220), GSTT1 (AT5G41210), GSTT3 (AT5G41220), GSTT2 (AT5G41240), GSTU9 (AT5G62480); glutathione dehydrogenase/transferase: AT1G19550, DHAR1, DHAR2, DHAR3.
  R-S-Glutathione => R-S-Cysteinylglycine + L-Glutamate. R-S-Glutathione + H2O <=> R-S-Cysteinylglycine + L-Glutamate (R03916, EC 2.3.2.2). Catalysed by gamma-glutamyltranspeptidase / glutathione hydrolase / leukotriene-C4 hydrolase: GGT3, GGT4, GGT1, GGT2.
  R-S-Cysteinylglycine => S-Substituted L-cysteine + Glycine. R-S-Cysteinylglycine + H2O <=> S-Substituted L-cysteine + Glycine (R04951, EC 3.4.11.1, 3.4.11.2). Catalysed by leucyl aminopeptidase: LAP1, AT4G30910, LAP2; aminopeptidase N: AT1G63770.
  Glutathione => Glutathione disulfide. 2 Glutathione + ROOH <=> Glutathione disulfide + H2O + ROH (R12578, EC 1.11.1.27). Catalysed by peroxiredoxin 6: PER1 (AT1G48130).
  Tryparedoxin => Tryparedoxin disulfide. 2'-Deoxyribonucleoside diphosphate + Tryparedoxin disulfide + H2O <=> Ribonucleoside diphosphate + Tryparedoxin (R08363, EC 1.17.4.1). Catalysed by ribonucleoside-diphosphate reductase subunit M1: RNR1 (AT2G21790); ribonucleoside-diphosphate reductase subunit M2: RNR2A (AT3G23580), TSO2 (AT3G27060).
  Trypanothione => Trypanothione disulfide. 2'-Deoxyribonucleoside diphosphate + Trypanothione disulfide + H2O <=> Ribonucleoside diphosphate + Trypanothione (R08364, EC 1.17.4.1). Catalysed by ribonucleoside-diphosphate reductase subunit M1: RNR1; ribonucleoside-diphosphate reductase subunit M2: RNR2A, TSO2.
  NADP+ => NADPH. Isocitrate + NADP+ <=> 2-Oxoglutarate + CO2 + NADPH + H+ (R00267, EC 1.1.1.42). Catalysed by isocitrate dehydrogenase: ICDH (AT1G54340), cICDH (AT1G65930), AT5G14590.
  NADP+ => NADPH. 6-Phospho-D-gluconate + NADP+ <=> D-Ribulose 5-phosphate + CO2 + NADPH + H+ (R01528, EC 1.1.1.44). Catalysed by 6-phosphogluconate dehydrogenase: AT1G64190, AT3G02360, AT5G41670.
  NADP+ => NADPH. beta-D-Glucose 6-phosphate + NADP+ <=> D-Glucono-1,5-lactone 6-phosphate + NADPH + H+ (R02736, EC 1.1.1.363, 1.1.1.49). Catalysed by glucose-6-phosphate 1-dehydrogenase: G6PD4 (AT1G09420), G6PD3 (AT1G24280), G6PD5 (AT3G27300), G6PD2 (AT5G13110), G6PD1 (AT5G35790), G6PD6 (AT5G40760).
  Ascorbate => Dehydroascorbate. Ascorbate + Hydrogen peroxide <=> Dehydroascorbate + 2 H2O (R00644, EC 1.11.1.11). Catalysed by L-ascorbate peroxidase: APX1 (AT1G07890), TAPX (AT1G77490), APX2 (AT3G09640), SAPX (AT4G08390), APX6 (AT4G32320), APX3 (AT4G35000), APX5 (AT4G35970).
  Putrescine => Spermidine. S-Adenosylmethioninamine + Putrescine <=> 5'-Methylthioadenosine + Spermidine (R01920, EC 2.5.1.16). Catalysed by spermidine synthase: SPDS1 (AT1G23820), SPDS2 (AT1G70310), SPDS3 (AT5G53120).
  Cadaverine => Aminopropylcadaverine. S-Adenosylmethioninamine + Cadaverine <=> 5'-Methylthioadenosine + Aminopropylcadaverine (R08359, EC 2.5.1.16). Catalysed by spermidine synthase: SPDS1, SPDS2, SPDS3.

Compounds on the reference map, across all species:
NADPH; NADP+; Acetyl-CoA; L-Glutamate; Glycine; Glutathione; Ascorbate; L-Ornithine; L-Cysteine; Glutathione disulfide; Putrescine; L-Amino acid; Spermidine; gamma-L-Glutamyl-L-cysteine; Spermine; RX; Cys-Gly; Cadaverine; 5-Oxoproline; Trypanothione; R-S-Glutathione; Trypanothione disulfide; Bis-gamma-glutamylcystine; (5-L-Glutamyl)-L-amino acid; Dehydroascorbate; S-Substituted L-cysteine; S-Substituted N-acetyl-L-cysteine; R-S-Cysteinylglycine; Glutathionylspermidine; Glutathionylspermine; Bis(glutathionyl)spermine; Bis(glutathionyl)spermine disulfide; Aminopropylcadaverine; Glutathionylaminopropylcadaverine; Homotrypanothione; Homotrypanothione disulfide; Tryparedoxin; Tryparedoxin disulfide

Modules complete in this genome:
  Glutathione biosynthesis, glutamate => glutathione (M00118)

Related pathways:
  Arginine biosynthesis; Alanine, aspartate and glutamate metabolism; Cysteine and methionine metabolism; Taurine and hypotaurine metabolism; Cyanoamino acid metabolism

References:
  Josch C et al. Identification of cytosolic leucyl aminopeptidase (EC 3.4.11.1) as the major cysteinylglycine-hydrolysing activity in rat liver. Biol Chem 384:213-8 (2003) doi:10.1515/BC.2003.023
  Chu L et al. A 52-kDa leucyl aminopeptidase from treponema denticola is a cysteinylglycinase that mediates the second step of glutathione metabolism. J Biol Chem 283:19351-8 (2008) doi:10.1074/jbc.M801034200
  Cappiello M et al. New role for leucyl aminopeptidase in glutathione turnover. Biochem J 378:35-44 (2004) doi:10.1042/BJ20031336
  Suzuki H et al. Aminopeptidases A, B, and N and dipeptidase D are the four cysteinylglycinases of Escherichia coli K-12. J Bacteriol 183:1489-90 (2001) doi:10.1128/JB.183.4.1489-1490.2001
  Oza SL et al. Trypanothione biosynthesis in Leishmania major. Mol Biochem Parasitol 139:107-16 (2005) doi:10.1016/j.molbiopara.2004.10.004
  Oza SL et al. Characterization of recombinant glutathionylspermidine synthetase/amidase from Crithidia fasciculata. Biochem J 364:679-86 (2002) doi:10.1042/BJ20011370
  Tetaud E et al. Cloning and characterization of the two enzymes responsible for trypanothione biosynthesis in Crithidia fasciculata. J Biol Chem 273:19383-90 (1998) PMID:9677355
  Ariyanayagam MR et al. Bis(glutathionyl)spermine and other novel trypanothione analogues in Trypanosoma cruzi. J Biol Chem 278:27612-9 (2003) doi:10.1074/jbc.M302750200
  Oza SL et al. Properties of trypanothione synthetase from Trypanosoma brucei. Mol Biochem Parasitol 131:25-33 (2003) doi:10.1016/S0166-6851(03)00176-2
  Oza SL et al. A single enzyme catalyses formation of Trypanothione from glutathione and spermidine in Trypanosoma cruzi. J Biol Chem 277:35853-61 (2002) doi:10.1074/jbc.M204403200
  Comini M et al. Trypanothione synthesis in crithidia revisited. J Biol Chem 280:6850-60 (2005) doi:10.1074/jbc.M404486200
  Hunter KJ et al. Identification and biosynthesis of N1,N9-bis(glutathionyl)aminopropylcadaverine (homotrypanothione) in Trypanosoma cruzi. Eur J Biochem 226:1019-27 (1994) PMID:7813456
  Krauth-Siegel RL et al. The parasite-specific trypanothione metabolism of trypanosoma and leishmania. Biol Chem 384:539-49 (2003) doi:10.1515/BC.2003.062
  Krauth-Siegel RL and Comini MA. Redox control in trypanosomatids, parasitic protozoa with trypanothione-based thiol metabolism. Biochim Biophys Acta 1780:1236-48 (2008) doi:10.1016/j.bbagen.2008.03.006
  Krauth-Siegel RL and Ludemann H. Reduction of dehydroascorbate by trypanothione. Mol Biochem Parasitol 80:203-8 (1996) PMID:8892297
  Dormeyer M et al. Trypanothione-dependent synthesis of deoxyribonucleotides by Trypanosoma brucei ribonucleotide reductase. J Biol Chem 276:10602-6 (2001) doi:10.1074/jbc.M010352200
  Schmidt H and Krauth-Siegel RL. Functional and physicochemical characterization of the thioredoxin system in Trypanosoma brucei. J Biol Chem 278:46329-36 (2003) doi:10.1074/jbc.M305338200
  Tetaud E and Fairlamb AH. Cloning, expression and reconstitution of the trypanothione-dependent peroxidase system of Crithidia fasciculata. Mol Biochem Parasitol 96:111-23 (1998) PMID:9851611
  Castro H et al. Complementary antioxidant defense by cytoplasmic and mitochondrial peroxiredoxins in Leishmania infantum. Free Radic Biol Med 33:1552-62 (2002) doi:10.1016/S0891-5849(02)01089-4
  Wilkinson SR et al. Distinct mitochondrial and cytosolic enzymes mediate trypanothione-dependent peroxide metabolism in Trypanosoma cruzi. J Biol Chem 275:8220-5 (2000) doi:10.1074/jbc.275.11.8220
  Konig J and Fairlamb AH. A comparative study of type I and type II tryparedoxin peroxidases in Leishmania major. FEBS J 274:5643-58 (2007) doi:10.1111/j.1742-4658.2007.06087.x
  Hillebrand H et al. A second class of peroxidases linked to the trypanothione metabolism. J Biol Chem 278:6809-15 (2003) doi:10.1074/jbc.M210392200
  Soksawatmaekhin W et al. Excretion and uptake of cadaverine by CadB and its physiological functions in Escherichia coli. Mol Microbiol 51:1401-12 (2004) doi:10.1046/j.1365-2958.2003.03913.x
  Pegg AE et al. Specificity of mammalian spermidine synthase and spermine synthase. Biochem J 197:315-20 (1981) PMID:6798961
